One subsystem of mmsyn_V5_bmb_sw_exnh3_08 (SystemsBioinformatics/ecmtool), a genome-scale metabolic model of synthetic bacterium JCVI-Syn3A: 48 reactions and 41 genes.
The model file names no subsystems; reactions are grouped by the subsystem or pathway that their identifiers have in BiGG, VMH, KEGG or MetaCyc, so a group may be only a fragment of its pathway.

1. ATPase
   ATP [cytosol] + H2O [cytosol] + 3 H+ [cytosol] → ADP [cytosol] + 4 H+ [extracellular space] + Phosphate [cytosol]
   Genes: MMSYN1_0789 and MMSYN1_0790 and MMSYN1_0791 and MMSYN1_0792 and MMSYN1_0793 and MMSYN1_0794 and MMSYN1_0795 and MMSYN1_0796

2. D-glucose transport via PEP:Pyr PTS
   D-Glucose [extracellular space] + Phosphoenolpyruvate [cytosol] → D-Glucose 6-phosphate [cytosol] + Pyruvate [cytosol]
   Genes: MMSYN1_0233 and MMSYN1_0694 and MMSYN1_0234 and MMSYN1_0779

3. ACt
   Acetate [cytosol] + H+ [cytosol] → Acetate [extracellular space] + H+ [extracellular space]

4. FAt
   fatty acid [extracellular space] → fatty acid [cytosol]

5. CHOLt
   cholesterol [extracellular space] → cholesterol [cytosol]

6. TAGt
   triacylglycerol [extracellular space] → triacylglycerol [cytosol]

7. RIBFLVabc
   ATP [cytosol] + H2O [cytosol] + riboflavin [extracellular space] → ADP [cytosol] + H+ [cytosol] + Phosphate [cytosol] + Riboflavin [cytosol]
   Genes: MMSYN1_0641 and MMSYN1_0642 and MMSYN1_0643 and MMSYN1_0877

8. P5Pabc
   ATP [cytosol] + H2O [cytosol] + pyridoxal phosphate [extracellular space] → ADP [cytosol] + H+ [cytosol] + Phosphate [cytosol] + pyridoxal phosphate [cytosol]
   Genes: MMSYN1_0641 and MMSYN1_0642 and MMSYN1_0643 and MMSYN1_0345

9. 5FTHFabc
   5-formyltetrahydrofolate [extracellular space] + ATP [cytosol] + H2O [cytosol] → 5-Formyltetrahydrofolate [cytosol] + ADP [cytosol] + H+ [cytosol] + Phosphate [cytosol]
   Genes: MMSYN1_0641 and MMSYN1_0642 and MMSYN1_0643 and MMSYN1_0822

10. COAabc
   ATP [cytosol] + CoA [extracellular space] + H2O [cytosol] → ADP [cytosol] + CoA [cytosol] + H+ [cytosol] + Phosphate [cytosol]
   Genes: MMSYN1_0641 and MMSYN1_0642 and MMSYN1_0643 and MMSYN1_0836

11. THMPPabc
   ATP [cytosol] + H2O [cytosol] + thiamin diphosphate [extracellular space] → ADP [cytosol] + H+ [cytosol] + Phosphate [cytosol] + thiamin diphosphate [cytosol]
   Genes: MMSYN1_0706 and MMSYN1_0707 and MMSYN1_0708

12. SPRMabc
   ATP [cytosol] + H2O [cytosol] + spermine [extracellular space] → ADP [cytosol] + H+ [cytosol] + Phosphate [cytosol] + spermine [cytosol]
   Genes: MMSYN1_0195 and MMSYN1_0196 and MMSYN1_0197

13. DCYTabc
   ATP [cytosol] + Deoxycytidine [extracellular space] + H2O [cytosol] → ADP [cytosol] + Deoxycytidine [cytosol] + H+ [cytosol] + Phosphate [cytosol]
   Genes: MMSYN1_0008 and MMSYN1_0009 and MMSYN1_0010 and MMSYN1_0011

14. DURIabc
   ATP [cytosol] + Deoxyuridine [extracellular space] + H2O [cytosol] → ADP [cytosol] + Deoxyuridine [cytosol] + H+ [cytosol] + Phosphate [cytosol]
   Genes: MMSYN1_0008 and MMSYN1_0009 and MMSYN1_0010 and MMSYN1_0011

15. THMDabc
   ATP [cytosol] + H2O [cytosol] + Thymidine [extracellular space] → ADP [cytosol] + H+ [cytosol] + Phosphate [cytosol] + Thymidine [cytosol]
   Genes: MMSYN1_0008 and MMSYN1_0009 and MMSYN1_0010 and MMSYN1_0011

16. ADNabc
   Adenosine [extracellular space] + ATP [cytosol] + H2O [cytosol] → Adenosine [cytosol] + ADP [cytosol] + H+ [cytosol] + Phosphate [cytosol]
   Genes: MMSYN1_0008 and MMSYN1_0009 and MMSYN1_0010 and MMSYN1_0011

17. DADNabc
   ATP [cytosol] + Deoxyadenosine [extracellular space] + H2O [cytosol] → ADP [cytosol] + Deoxyadenosine [cytosol] + H+ [cytosol] + Phosphate [cytosol]
   Genes: MMSYN1_0008 and MMSYN1_0009 and MMSYN1_0010 and MMSYN1_0011

18. GSNabc
   ATP [cytosol] + Guanosine [extracellular space] + H2O [cytosol] → ADP [cytosol] + Guanosine [cytosol] + H+ [cytosol] + Phosphate [cytosol]
   Genes: MMSYN1_0008 and MMSYN1_0009 and MMSYN1_0010 and MMSYN1_0011

19. DGSNabc
   ATP [cytosol] + Deoxyguanosine [extracellular space] + H2O [cytosol] → ADP [cytosol] + Deoxyguanosine [cytosol] + H+ [cytosol] + Phosphate [cytosol]
   Genes: MMSYN1_0008 and MMSYN1_0009 and MMSYN1_0010 and MMSYN1_0011

20. Uracil transport in via proton symport
   H+ [extracellular space] + Uracil [extracellular space] → H+ [cytosol] + Uracil [cytosol]

21. Magnesium transport via ABC system, EC 3.6.3.2
   ATP [cytosol] + H2O [cytosol] + Magnesium [extracellular space] → ADP [cytosol] + H+ [cytosol] + Magnesium [cytosol] + Phosphate [cytosol]
   Genes: MMSYN1_0787

22. CLt
   Chloride [extracellular space] → Chloride [cytosol]

23. Phosphate transport via ABC system, EC 3.6.3.27
   ATP [cytosol] + H2O [cytosol] + Phosphate [extracellular space] → ADP [cytosol] + H+ [cytosol] + 2 Phosphate [cytosol]
   Genes: MMSYN1_0425 and MMSYN1_0426 and MMSYN1_0427

24. LEU4abc
   ATP [cytosol] + H2O [cytosol] + Tetra-L-leucine [extracellular space] → ADP [cytosol] + H+ [cytosol] + Tetra-L-leucine [cytosol] + Phosphate [cytosol]
   Genes: MMSYN1_0165 and MMSYN1_0166 and MMSYN1_0167 and MMSYN1_0168 and MMSYN1_0169

25. GLN4abc
   ATP [cytosol] + Tetra-L-glutamine [extracellular space] + H2O [cytosol] → ADP [cytosol] + Tetra-L-glutamine [cytosol] + H+ [cytosol] + Phosphate [cytosol]
   Genes: MMSYN1_0165 and MMSYN1_0166 and MMSYN1_0167 and MMSYN1_0168 and MMSYN1_0169

26. HIS4abc
   ATP [cytosol] + H2O [cytosol] + Tetra-L-histidine [extracellular space] → ADP [cytosol] + H+ [cytosol] + Tetra-L-histidine [cytosol] + Phosphate [cytosol]
   Genes: MMSYN1_0165 and MMSYN1_0166 and MMSYN1_0167 and MMSYN1_0168 and MMSYN1_0169

27. LYS4abc
   ATP [cytosol] + H2O [cytosol] + Tetra-L-lysine [extracellular space] → ADP [cytosol] + H+ [cytosol] + Tetra-L-lysine [cytosol] + Phosphate [cytosol]
   Genes: MMSYN1_0165 and MMSYN1_0166 and MMSYN1_0167 and MMSYN1_0168 and MMSYN1_0169

28. PRO4abc
   ATP [cytosol] + H2O [cytosol] + Tetra-L-proline [extracellular space] → ADP [cytosol] + H+ [cytosol] + Phosphate [cytosol] + Tetra-L-proline [cytosol]
   Genes: MMSYN1_0165 and MMSYN1_0166 and MMSYN1_0167 and MMSYN1_0168 and MMSYN1_0169

29. PHE4abc
   ATP [cytosol] + H2O [cytosol] + Tetra-L-phenylalanine [extracellular space] → ADP [cytosol] + H+ [cytosol] + Tetra-L-phenylalanine [cytosol] + Phosphate [cytosol]
   Genes: MMSYN1_0165 and MMSYN1_0166 and MMSYN1_0167 and MMSYN1_0168 and MMSYN1_0169

30. THR4abc
   ATP [cytosol] + H2O [cytosol] + Tetra-L-threonine [extracellular space] → ADP [cytosol] + H+ [cytosol] + Phosphate [cytosol] + Tetra-L-threonine [cytosol]
   Genes: MMSYN1_0165 and MMSYN1_0166 and MMSYN1_0167 and MMSYN1_0168 and MMSYN1_0169

31. TRP4abc
   ATP [cytosol] + H2O [cytosol] + Tetra-L-tryptophan [extracellular space] → ADP [cytosol] + H+ [cytosol] + Phosphate [cytosol] + Tetra-L-tryptophan [cytosol]
   Genes: MMSYN1_0165 and MMSYN1_0166 and MMSYN1_0167 and MMSYN1_0168 and MMSYN1_0169

32. TYR4abc
   ATP [cytosol] + H2O [cytosol] + Tetra-L-tyrosine [extracellular space] → ADP [cytosol] + H+ [cytosol] + Phosphate [cytosol] + Tetra-L-tyrosine [cytosol]
   Genes: MMSYN1_0165 and MMSYN1_0166 and MMSYN1_0167 and MMSYN1_0168 and MMSYN1_0169

33. VAL4abc
   ATP [cytosol] + H2O [cytosol] + Tetra-L-valine [extracellular space] → ADP [cytosol] + H+ [cytosol] + Phosphate [cytosol] + Tetra-L-valine [cytosol]
   Genes: MMSYN1_0165 and MMSYN1_0166 and MMSYN1_0167 and MMSYN1_0168 and MMSYN1_0169

34. SER4abc
   ATP [cytosol] + H2O [cytosol] + Tetra-L-serine [extracellular space] → ADP [cytosol] + H+ [cytosol] + Phosphate [cytosol] + Tetra-L-serine [cytosol]
   Genes: MMSYN1_0165 and MMSYN1_0166 and MMSYN1_0167 and MMSYN1_0168 and MMSYN1_0169

35. MET4abc
   ATP [cytosol] + H2O [cytosol] + Tetra-L-methionine [extracellular space] → ADP [cytosol] + H+ [cytosol] + Tetra-L-methionine [cytosol] + Phosphate [cytosol]
   Genes: MMSYN1_0165 and MMSYN1_0166 and MMSYN1_0167 and MMSYN1_0168 and MMSYN1_0169

36. ASPt2pr
   L-Aspartate [extracellular space] + 2 H+ [extracellular space] → L-Aspartate [cytosol] + 2 H+ [cytosol]
   Genes: MMSYN1_0886

37. GLUt2pr
   L-Glutamate [extracellular space] + 2 H+ [extracellular space] → L-Glutamate [cytosol] + 2 H+ [cytosol]
   Genes: MMSYN1_0886

38. ISOt2r
   H+ [extracellular space] + L-Isoleucine [extracellular space] → H+ [cytosol] + L-Isoleucine [cytosol]
   Genes: MMSYN1_0876 or MMSYN1_0878

39. L asparagine reversible transport via proton symport
   L-Asparagine [extracellular space] + H+ [extracellular space] → L-Asparagine [cytosol] + H+ [cytosol]
   Genes: MMSYN1_0876 or MMSYN1_0878

40. L leucine reversible transport via proton symport
   H+ [extracellular space] + L-Leucine [extracellular space] → H+ [cytosol] + L-Leucine [cytosol]
   Genes: MMSYN1_0876 or MMSYN1_0878

41. L histidine reversible transport via proton symport
   H+ [extracellular space] + L-Histidine [extracellular space] → H+ [cytosol] + L-Histidine [cytosol]
   Genes: MMSYN1_0876 or MMSYN1_0878

42. L phenylalanine reversible transport via proton symport
   H+ [extracellular space] + L-Phenylalanine [extracellular space] → H+ [cytosol] + L-Phenylalanine [cytosol]
   Genes: MMSYN1_0876 or MMSYN1_0878

43. L threonine reversible transport via proton symport
   H+ [extracellular space] + L-Threonine [extracellular space] → H+ [cytosol] + L-Threonine [cytosol]
   Genes: MMSYN1_0876 or MMSYN1_0878

44. L tryptophan reversible transport via proton symport
   H+ [extracellular space] + L-Tryptophan [extracellular space] → H+ [cytosol] + L-Tryptophan [cytosol]
   Genes: MMSYN1_0876 or MMSYN1_0878

45. L tyrosine reversible transport via proton symport
   H+ [extracellular space] + L-Tyrosine [extracellular space] → H+ [cytosol] + L-Tyrosine [cytosol]
   Genes: MMSYN1_0876 or MMSYN1_0878

46. L valine reversible transport via proton symport
   H+ [extracellular space] + L-Valine [extracellular space] → H+ [cytosol] + L-Valine [cytosol]
   Genes: MMSYN1_0876 or MMSYN1_0878

47. L serine reversible transport via proton symport
   H+ [extracellular space] + L-Serine [extracellular space] → H+ [cytosol] + L-Serine [cytosol]
   Genes: MMSYN1_0876 or MMSYN1_0878

48. NH3t
   NH3 [extracellular space] ⇌ NH3 [cytosol]

Subsystem: Transport